AGORA2 Bacillus licheniformis HRBL 15TDI7: Biotin metabolism
Organism: Bacillus licheniformis HRBL 15TDI7
5 reactions and 7 genes.

1. 8-amino-7-oxononanoate synthase, EC 2.3.1.47
   L-alanine + H+ + Pimeloyl-CoA <-> 8-Amino-7-oxononanoate + CO2 + CoA  (cytosol)
   Genes: Bacillus_licheniformis_HRBL_15TDI7__.RAST.CDS.766

2. adenosylmethionine-8-amino-7-oxononanoate transaminase, EC 2.6.1.62
   8-Amino-7-oxononanoate + S-Adenosyl-L-methionine <-> S-Adenosyl-4-methylthio-2-oxobutanoate + 7,8-Diaminononanoate  (cytosol)
   Genes: Bacillus_licheniformis_HRBL_15TDI7__.RAST.CDS.765

3. dethiobiotin synthase, EC 6.3.3.3
   ATP + CO2 + 7,8-Diaminononanoate -> ADP + Dethiobiotin + 3 H+ + phosphate  (cytosol)
   Genes: Bacillus_licheniformis_HRBL_15TDI7__.RAST.CDS.767

4. Biotin synthase, EC 2.8.1.6
   S-Adenosyl-L-methionine + Dethiobiotin + Sulfur -> Biotin + 5-Deoxyadenosine + H+ + L-methionine  (cytosol)
   Genes: Bacillus_licheniformis_HRBL_15TDI7__.RAST.CDS.768

5. biotin-carboxyl-carrier-protein:carbon-dioxide ligase (ADP-forming)
   Holocarboxylase (biotin covalent bound to Lys residue of apoC) + ATP + Bicarbonate -> ADP + Carboxybiotin-carboxyl-carrier protein + H+ + phosphate  (cytosol)
   Genes: Bacillus_licheniformis_HRBL_15TDI7__.RAST.CDS.2591 and Bacillus_licheniformis_HRBL_15TDI7__.RAST.CDS.2830 and unknown gene and Bacillus_licheniformis_HRBL_15TDI7__.RAST.CDS.2829